A KEGG organism pathway
Organism: Agrobacterium cucumeris (Prokaryotes > Bacteria > Alphaproteobacteria > Agrobacterium)
Genes are placed on KEGG's reference pathway by orthology. The organism may not use every step.

[Reaction sequence 1 (genes listed for only part of it)]
(1) Chorismate <=> 4-Hydroxybenzoate. Reaction R01302. No gene is listed for this step.
(2) 4-Hydroxybenzoate + all-trans-Polyprenyl diphosphate => 4-Hydroxy-3-polyprenylbenzoate. all-trans-Polyprenyl diphosphate + 4-Hydroxybenzoate <=> 4-Hydroxy-3-polyprenylbenzoate + Diphosphate (R05000, EC 2.5.1.39). Catalysed by 4-hydroxybenzoate polyprenyltransferase: ubiA (KZ699_01750).
(3) 4-Hydroxy-3-polyprenylbenzoate => 2-Polyprenylphenol. 2-Polyprenylphenol + CO2 <=> 4-Hydroxy-3-polyprenylbenzoate (R04985, EC 4.1.1.98). Catalysed by 4-hydroxy-3-polyprenylbenzoate decarboxylase: KZ699_21960; flavin prenyltransferase: KZ699_21955.
(4) 2-Polyprenylphenol => 2-Polyprenyl-6-hydroxyphenol. 2-Polyprenylphenol + Prephenate + Acceptor <=> 2-Polyprenyl-6-hydroxyphenol + Phenylpyruvate + CO2 + Reduced acceptor (R13439, EC 1.97.1.15). Catalysed by 2-(all-trans-polyprenyl)phenol 6-hydroxylase (prephenate) UbiU: KZ699_21975; 2-(all-trans-polyprenyl)phenol 6-hydroxylase (prephenate) UbiV: KZ699_21980.
(5) 2-Polyprenyl-6-hydroxyphenol => 2-Polyprenyl-6-methoxyphenol. 2-Polyprenyl-6-hydroxyphenol + S-Adenosyl-L-methionine <=> 2-Polyprenyl-6-methoxyphenol + S-Adenosyl-L-homocysteine (R08769, EC 2.1.1.222). Catalysed by 2-polyprenyl-6-hydroxyphenyl methylase / 3-demethylubiquinone-9 3-methyltransferase: ubiG (KZ699_17660).
(6) 2-Polyprenyl-6-methoxyphenol => 2-Methoxy-6-all-trans-polyprenyl-1,4-benzoquinol. 2-Polyprenyl-6-methoxyphenol + Prephenate + Acceptor <=> 2-Methoxy-6-all-trans-polyprenyl-1,4-benzoquinol + Phenylpyruvate + CO2 + Reduced acceptor (R13440, EC 1.97.1.15). Catalysed by 2-(all-trans-polyprenyl)phenol 6-hydroxylase (prephenate) UbiU: KZ699_21975; 2-(all-trans-polyprenyl)phenol 6-hydroxylase (prephenate) UbiV: KZ699_21980.
(7) 2-Methoxy-6-all-trans-polyprenyl-1,4-benzoquinol => 5-Methoxy-2-methyl-3-(all-trans-polyprenyl)benzene-1,4-diol. S-Adenosyl-L-methionine + 2-Methoxy-6-all-trans-polyprenyl-1,4-benzoquinol <=> S-Adenosyl-L-homocysteine + 5-Methoxy-2-methyl-3-(all-trans-polyprenyl)benzene-1,4-diol (R09737, EC 2.1.1.201). Catalysed by demethylmenaquinone methyltransferase / 2-methoxy-6-polyprenyl-1,4-benzoquinol methylase: ubiE (KZ699_14320).
(8) 5-Methoxy-2-methyl-3-(all-trans-polyprenyl)benzene-1,4-diol => 3-Demethylubiquinol. 5-Methoxy-2-methyl-3-(all-trans-polyprenyl)benzene-1,4-diol + Prephenate + Acceptor <=> 3-Demethylubiquinol + Phenylpyruvate + CO2 + Reduced acceptor (R13441, EC 1.97.1.15). Catalysed by 2-(all-trans-polyprenyl)phenol 6-hydroxylase (prephenate) UbiU: KZ699_21975; 2-(all-trans-polyprenyl)phenol 6-hydroxylase (prephenate) UbiV: KZ699_21980.
(9) 3-Demethylubiquinol => Ubiquinol. S-Adenosyl-L-methionine + 3-Demethylubiquinol <=> S-Adenosyl-L-homocysteine + Ubiquinol (R12657, EC 2.1.1.64). Catalysed by 2-polyprenyl-6-hydroxyphenyl methylase / 3-demethylubiquinone-9 3-methyltransferase: ubiG.

[Further reactions]
Chorismate <=> Isochorismate (R01717, EC 5.4.4.2). Catalysed by isochorismate synthase: KZ699_22090.
Demethylmenaquinol => Menaquinol. Demethylmenaquinol + S-Adenosyl-L-methionine <=> Menaquinol + S-Adenosyl-L-homocysteine (R09736, EC 2.1.1.163). Catalysed by demethylmenaquinone methyltransferase / 2-methoxy-6-polyprenyl-1,4-benzoquinol methylase: ubiE.
2-Polyprenyl-6-methoxyphenol => 2-Methoxy-6-all-trans-polyprenyl-1,4-benzoquinol. 2-Polyprenyl-6-methoxyphenol + Oxygen <=> 2-Methoxy-6-all-trans-polyprenyl-1,4-benzoquinol + H2O (R12658, EC 1.14.13.-). Catalysed by 2-octaprenyl-6-methoxyphenol hydroxylase: KZ699_07395, KZ699_12370.
Phylloquinone => Phylloquinol. Phylloquinone + NADH + H+ <=> Phylloquinol + NAD+ (R03816, EC 1.6.5.2). Catalysed by NAD(P)H dehydrogenase (quinone): wrbA (KZ699_07045); NAD(P)H dehydrogenase (quinone): KZ699_08580.
Menaquinone => Menaquinol. Menaquinone + H+ + NADH <=> Menaquinol + NAD+ (R02964, EC 1.6.5.2). Catalysed by NAD(P)H dehydrogenase (quinone): wrbA; NAD(P)H dehydrogenase (quinone): KZ699_08580.
2-Polyprenyl-6-methoxyphenol + Oxygen <=> 2-Polyprenyl-6-methoxy-1,4-benzoquinone + H2O (R08773, EC 1.14.13.-). Catalysed by 2-octaprenyl-6-methoxyphenol hydroxylase: KZ699_07395, KZ699_12370.
2-Polyprenyl-6-methoxy-1,4-benzoquinone + S-Adenosyl-L-methionine <=> 2-Polyprenyl-3-methyl-6-methoxy-1,4-benzoquinone + S-Adenosyl-L-homocysteine (R08774). Catalysed by demethylmenaquinone methyltransferase / 2-methoxy-6-polyprenyl-1,4-benzoquinol methylase: ubiE.

[Other genes on the map]
KZ699_21970: SCP2 domain-containing protein [K24843]

Name of this pathway: Ubiquinone and other terpenoid-quinone biosynthesis - Agrobacterium cucumeris
KEGG pathway acuc00130
Class: Metabolism > Metabolism of cofactors and vitamins
